# Integrin signaling - Penicillium oxalicum
KEGG pathway pou04518
Organism: Penicillium oxalicum (Eukaryotes > Fungi > Ascomycetes > Eurotiomycetes)
The steps and any description are KEGG's general ones. This genome's genes are matched to them by orthology.
Only part of this genome's gene assignments is listed here.

Genes:
* POX_c04478: Glycogen synthase kinase 1 [K03083; EC 2.7.11.26]
* POX_g09037: Ras-related C3 botulinum toxin substrate 1 [K04392]
* POX_c04704: Cell division control protein [K04393]
* POX_f07920: Serine/threonine-protein kinase tor2 [K07203; EC 2.7.11.1]
